Aeromonas_bestiarum_S6_bc6_testmultiplegenomes (TheMEMOLab/SalmonMicrobialGenomeAtlas_SMGA): Tyrosine metabolism
Organism: Aeromonas bestiarum
9 reactions and 12 genes.

- 4-fumarylacetoacetate(2-) + H2O => Acetoacetate + Fumarate + H+ in the cytosol. Fumarylacetoacetase (EC 3.7.1.2), encoded by Aeromonas_bestiarum_S6_bc6__testmultiplegenomes.RAST.CDS.829.
- L-Arogenate + NAD+ <=> CO2 + NADH + L-tyrosine in the cytosol. Arogenate dehydrogenase (NAD+), encoded by Aeromonas_bestiarum_S6_bc6__testmultiplegenomes.RAST.CDS.1983.
- S-Adenosyl-L-methionine + NADPH + L-tyrosine <=> 5-Deoxyadenosine + H+ + Iminoglycine + L-methionine + NADP+ + p-Cresol in the cytosol. 2-iminoacetate synthase, encoded by Aeromonas_bestiarum_S6_bc6__testmultiplegenomes.RAST.CDS.4014.
- 2-Oxoglutarate + L-tyrosine <=> 3-(4-hydroxyphenyl)pyruvate + L-glutamate in the cytosol. Tyrosine Transaminase (EC 2.6.1.1, 2.6.1.5, 2.6.1.57), encoded by Aeromonas_bestiarum_S6_bc6__testmultiplegenomes.RAST.CDS.3015 or Aeromonas_bestiarum_S6_bc6__testmultiplegenomes.RAST.CDS.3015 or (Aeromonas_bestiarum_S6_bc6__testmultiplegenomes.RAST.CDS.636 or Aeromonas_bestiarum_S6_bc6__testmultiplegenomes.RAST.CDS.4381 or Aeromonas_bestiarum_S6_bc6__testmultiplegenomes.RAST.CDS.4200) or Aeromonas_bestiarum_S6_bc6__testmultiplegenomes.RAST.CDS.1405.
- 3-(4-hydroxyphenyl)pyruvate + O2 => CO2 + homogentisate in the cytosol. 4-Hydroxyphenylpyruvate:Oxygen Oxidoreductase (EC 1.13.11.27), encoded by Aeromonas_bestiarum_S6_bc6__testmultiplegenomes.RAST.CDS.827.
- homogentisate + O2 => 4-maleylacetoacetate + H+ in the cytosol. Homogentisate:Oxygen 1, 2-Oxidoreductase (Decyclizing) (EC 1.13.11.5), encoded by Aeromonas_bestiarum_S6_bc6__testmultiplegenomes.RAST.CDS.828.
- NAD+ + Prephenate => 3-(4-hydroxyphenyl)pyruvate + CO2 + NADH in the cytosol. prephenate dehydrogenase (EC 1.3.1.12), encoded by Aeromonas_bestiarum_S6_bc6__testmultiplegenomes.RAST.CDS.1983 or Aeromonas_bestiarum_S6_bc6__testmultiplegenomes.RAST.CDS.973.
- NADP+ + Prephenate => 3-(4-hydroxyphenyl)pyruvate + CO2 + NADPH in the cytosol. PrephenateNADP+ oxidoreductase(decarboxylating) (EC 1.3.1.13), encoded by Aeromonas_bestiarum_S6_bc6__testmultiplegenomes.RAST.CDS.1983.
- S-formylglutathionate(1-) + H2O => Formate + Reduced glutathione + H+ in the cytosol. S-Formylglutathione Hydralase, encoded by Aeromonas_bestiarum_S6_bc6__testmultiplegenomes.RAST.CDS.3777.